One subsystem of Path2Models BMID000000142356, a genome-scale metabolic model of Streptomyces hygroscopicus subsp. jinggangensis (strain 5008): 6 reactions and 5 genes.
The model assigns no subsystems; reactions are grouped by the KEGG pathway of their KEGG reaction, so a group may be only a fragment of its pathway. Arrows are two-way because the pipeline did not curate directions.

- H(+) + 4-maleylacetoacetate ⇌ homogentisate + dioxygen in the intracellular. Homogentisate:oxygen 1,2-oxidoreductase (decyclizing) (EC 1.13.11.5), encoded by SHJG_3163.
- H2O + 4-fumarylacetoacetate(2-) ⇌ H(+) + acetoacetate + fumarate(2-) in the intracellular. 4-fumarylacetoacetate fumarylhydrolase (EC 3.7.1.2), encoded by SHJG_5721.
- H2O + phenylacetonitrile ⇌ 2-phenylacetamide in the intracellular. 2-phenylacetamide hydro-lyase (nitrile-forming) (EC 4.2.1.84), encoded by SHJG_0832.
- H(+) + H2O + 2-phenylacetamide ⇌ H(+) + NH4(+) + phenylacetate in the intracellular. 2-phenylacetamide amidohydrolase (EC 3.5.1.4), encoded by SHJG_7847 or SHJG_7903.
- H2O + acrylamide ⇌ acrylate + NH4(+) in the intracellular. R05551 (EC 3.5.1.4, 3.5.1.49), encoded by SHJG_7847 or SHJG_7903.
- H2O + acrylonitrile ⇌ acrylamide in the intracellular. acrylamide hydro-lyase (EC 4.2.1.66, 4.2.1.84), encoded by SHJG_0832.

Subsystem: Styrene degradation